Cell wall organisation > lignin
Citrus clementina, MapMan bin assignment (PLAZA 5.0)

Identifier: 21.6
Parent bin: Cell wall organisation
Child terms with annotated genes: Cell wall organisation > lignin > monolignol biosynthesis (25); Cell wall organisation > lignin > monolignol conjugation and polymerization (11); Cell wall organisation > lignin > monolignol glycosylation and deglycosylation (6)

Cell wall organisation > lignin > monolignol biosynthesis (25):
LOC18049500, LOC18054244, LOC18033464, LOC18037658, LOC18055676, LOC18035451, LOC18038863, Ciclev10019813m.g, LOC18037507, LOC18038426, LOC18049499, LOC18035333, LOC18036838, LOC18036870, LOC18055638, LOC18035881, LOC18033532, LOC18041216, LOC18055675, LOC18037660, LOC18049347, LOC18034203, LOC18056018, LOC18040739, LOC18039759

Cell wall organisation > lignin > monolignol conjugation and polymerization (11):
LOC18034365 LOC18034509 LOC18034930 LOC18037787 LOC18037896 LOC18038220 LOC18038446 LOC18039542 LOC18045354 LOC18048514 LOC18052271

Cell wall organisation > lignin > monolignol glycosylation and deglycosylation (6):
- Ciclev10017801m.g
- LOC18037076 (UDP-glycosyltransferase 72E1)
- LOC18037206 (anthocyanidin 3-O-glucosyltransferase 5)
- LOC18052395 (beta-glucosidase 46)
- LOC18054218 (beta-glucosidase 18)
- LOC18054497 (UDP-glycosyltransferase 72E1)
